Organism: Calamus simplicifolius
Source: MapMan bin assignment (PLAZA 5.0)

Genes assigned to this bin (3):
- CALSI_Maker00016649
- CALSI_Maker00036474
- CALSI_Maker00003055

MapMan bin: RNA biosynthesis > transcriptional regulation > Homeobox  transcription factor superfamily > transcription factor (NDX)
Identifier: 15.5.3.11
Parent bin: RNA biosynthesis > transcriptional regulation > Homeobox  transcription factor superfamily
